A KEGG organism pathway
Organism: Actinobacillus delphinicola (Prokaryotes > Bacteria > other Gammaproteobacteria > Actinobacillus)
The steps and any description are KEGG's general ones. This genome's genes are matched to them by orthology.

## Reactions
  Pyruvate => (S)-2-Acetolactate. (S)-2-Acetolactate + CO2 <=> 2 Pyruvate (R00226, EC 2.2.1.6). Catalysed by acetolactate synthase I/II/III large subunit: budB (NCTC12871_01445).
  2-Oxobutanoate => (S)-2-Aceto-2-hydroxybutanoate. Pyruvate + 2-Oxobutanoate <=> (S)-2-Aceto-2-hydroxybutanoate + CO2 (R08648, EC 2.2.1.6). Catalysed by acetolactate synthase I/II/III large subunit: budB.
  3-Methyl-2-oxobutanoic acid <=> L-Valine. L-Valine + Pyruvate <=> 3-Methyl-2-oxobutanoic acid + L-Alanine (R01215, EC 2.6.1.66). Catalysed by alanine-synthesizing transaminase: NCTC12871_01276.

The pathway described above: Valine, leucine and isoleucine biosynthesis - Actinobacillus delphinicola
KEGG pathway adp00290
Class: Metabolism > Amino acid metabolism
